Disease: early-onset epilepsy
Species: Mus musculus
Database: Rat Genome Database disease ontology annotations
Description: This is a an epilepsy characterized by infantile or childhood onset of various possible types of seizures with possible global developmental delay, intellectual disability, or variable response to treatment with activated vitamin B6.
Identifier: DOID:9009338
Synonyms: EPILEPSY, EARLY-ONSET
Parent terms: is a epilepsy
Child terms with annotated genes: early-onset epilepsy 2 (1); early-onset epilepsy 3 (1); pyridoxine-dependent epilepsy (4)
Evidence codes: ISO sequence orthology

Genes annotated directly (2):
- Cbl (Cbl proto-oncogene): ISO from ClinVar PMID:19387008
- Celsr1 (cadherin, EGF LAG seven-pass G-type receptor 1): ISO from ClinVar PMID:25741868

Further genes annotated to more specific terms (6):
- Pnkp (polynucleotide kinase 3'- phosphatase)
- Grin2a (glutamate receptor, ionotropic, NMDA2A (epsilon 1))
- Atp6v0c (ATPase, H+ transporting, lysosomal V0 subunit C)
- Aldh7a1 (aldehyde dehydrogenase family 7, member A1)
- Plpbp (pyridoxal phosphate binding protein)
- Setd1a (SET domain containing 1A)
